# Sulfur metabolism - Desulfolutivibrio sulfodismutans
KEGG pathway dsd00920
Organism: Desulfolutivibrio sulfodismutans (Prokaryotes > Bacteria > Thermodesulfobacteriota > Desulfolutivibrio)
Projected from a reference pathway through KEGG orthologs, so not all of it need apply to this organism.
Class: Metabolism > Energy metabolism

## Assimilatory sulfate reduction, sulfate => H2S (module M00176, partly present)
Step 1: Sulfate <=> Adenylyl sulfate. ATP + Sulfate <=> Diphosphate + Adenylyl sulfate (R00529, EC 2.7.7.4). Catalysed by sulfate adenylyltransferase: sat (GD606_13565), cysC (GD606_19895).
Step 2: Adenylyl sulfate => 3'-Phosphoadenylyl sulfate. ATP + Adenylyl sulfate <=> ADP + 3'-Phosphoadenylyl sulfate (R00509, EC 2.7.1.25). Catalysed by adenylylsulfate kinase: GD606_06110.
Step 3: 3'-Phosphoadenylyl sulfate => Sulfite. Thioredoxin + 3'-Phosphoadenylyl sulfate <=> Thioredoxin disulfide + Sulfite + Adenosine 3',5'-bisphosphate (R02021, EC 1.8.4.8). Catalysed by phosphoadenosine phosphosulfate reductase: GD606_20005.
Step 4: Sulfite <=> Hydrogen sulfide. Hydrogen sulfide + 3 NADP+ + 3 H2O <=> Sulfite + 3 NADPH + 3 H+ (R00858, EC 1.8.1.2). Catalysed by anaerobic sulfite reductase subunit C: GD606_14385.

## Dissimilatory sulfate reduction, sulfate => H2S (module M00596, partly present)
Step 1: Sulfate <=> Adenylyl sulfate. Reaction R00529 (sat, cysC), as in step 1 of module M00176.
Step 2: Adenylyl sulfate <=> Sulfite. AMP + Sulfite + FAD <=> Adenylyl sulfate + FADH2 (R08553, EC 1.8.99.2). Catalysed by adenylylsulfate reductase, subunit A: GD606_15925; adenylylsulfate reductase, subunit B: aprB (GD606_15920).
Step 3: Sulfite <=> Protein-trisulfide. Protein-trisulfide + NAD+ + 3 H2O <=> Protein dithiol + Sulfite + NADH + H+ (R00861, EC 1.8.1.22). Catalysed by dissimilatory sulfite reductase alpha subunit: dsrA (GD606_09335); dissimilatory sulfite reductase beta subunit: dsrB (GD606_09330).
Step 4: Protein-trisulfide <=> Hydrogen sulfide. Hydrogen sulfide + Protein dithiol + 2 p-Benzoquinone <=> Protein-trisulfide + 2 Hydroquinone (R13227, EC 1.8.5.10). Catalysed by [DsrC]-trisulfide reductase subunit M: GD606_12785; [DsrC]-trisulfide reductase subunit K: GD606_12790.

## Further reactions
  3'-Phosphoadenylyl sulfate => Adenylyl sulfate. 3'-Phosphoadenylyl sulfate + H2O <=> Adenylyl sulfate + Orthophosphate (R00508, EC 3.1.3.7). Catalysed by 3'(2'), 5'-bisphosphate nucleotidase: cysQ (GD606_17220); bifunctional oligoribonuclease and PAP phosphatase NrnA: GD606_19610.
  Sulfite <=> Hydrogen sulfide. Sulfite + 3 NADH + 3 H+ <=> Hydrogen sulfide + 3 NAD+ + 3 H2O (R10146). Catalysed by anaerobic sulfite reductase subunit C: GD606_14385.
  Trithionate + HO- + NAD+ + 2 H2O <=> 3 HSO3- + NADH + H+ (R00295, EC 1.8.1.22). Catalysed by dissimilatory sulfite reductase alpha subunit: dsrA; dissimilatory sulfite reductase beta subunit: dsrB.

## Other genes on the map
  GD606_17935: hypothetical protein [K15553]
  GD606_17930: ABC transporter permease subunit [K15554]
  GD606_17925: ATP-binding cassette domain-containing protein [K15555; EC 7.6.2.14]
  GD606_12795: cytochrome

## Modules complete in this genome
  Cysteine biosynthesis, serine => cysteine (M00021)
